A KEGG organism pathway
Organism: Methylomarinum roseum (Prokaryotes > Bacteria > other Gammaproteobacteria > Methylomarinum)
Genes are placed on KEGG's reference pathway by orthology. The organism may not use every step.

## Interactions and regulation (reference wiring, genes placed by orthology)
* Key: -> activation, -| inhibition, => induced expression, =| repressed expression, --- binding, -+- dissociation, ..> indirect effect, -/- lost interaction, ... state change.
* Q9L42_011170 [cheA]/Q9L42_019730 [cheA] -> cheY group (cheY, Q9L42_006740 [cheY], Q9L42_011165 [cheY], Q9L42_017165 [cheY]); Q9L42_011210 [cheB] group (Q9L42_011210 [cheB], Q9L42_019725 [cheB], Q9L42_001085 [cheBR], Q9L42_017880 [cheBR]); Q9L42_000560 [cheV] (phosphorylation)
* Q9L42_011210 [cheB] group -> Q9L42_006000 [mcp] group (Q9L42_006000 [mcp], Q9L42_011180 [mcp], Q9L42_011215 [mcp], Q9L42_015480 [mcp]) (demethylation, inhibition)
* Q9L42_006000 [mcp] group -> the complex of Q9L42_011175 [cheW] group (Q9L42_011175 [cheW], Q9L42_011185 [cheW], Q9L42_019700 [cheW], Q9L42_019705 [cheW]) + Q9L42_011170 [cheA]/Q9L42_019730 [cheA]
* cheY group ..> the complex of fliN + fliM + fliG
* the complex of fliN + fliM + fliG ..> the complex of Q9L42_014335 [motA]/Q9L42_019230 [motA]/Q9L42_019720 [motA] + tssL group (tssL, motD, Q9L42_014330 [motB], Q9L42_019235 [motB])
* cheD -> Q9L42_006000 [mcp] group
* Q9L42_000555 [cheR] group (Q9L42_000555 [cheR], Q9L42_011200 [cheR], Q9L42_001085 [cheBR], Q9L42_017880 [cheBR]) -> Q9L42_006000 [mcp] group (methylation, inhibition)
* Q9L42_019735 [cheZ] -| cheY group (dephosphorylation)
* fliN -| cheY group (dephosphorylation)

## Genes
* Q9L42_006000: methyl-accepting chemotaxis protein [K03406]
* Q9L42_011180: methyl-accepting chemotaxis protein [K03406]
* Q9L42_011215: methyl-accepting chemotaxis protein [K03406]
* Q9L42_015480: methyl-accepting chemotaxis protein [K03406]
* Q9L42_011170: chemotaxis protein CheA [K03407; EC 2.7.13.3]
* Q9L42_019730: chemotaxis protein CheA [K03407; EC 2.7.13.3]
* Q9L42_011175: chemotaxis protein CheW [K03408]
* Q9L42_011185: chemotaxis protein CheW [K03408]
* Q9L42_019700: chemotaxis protein CheW [K03408]
* Q9L42_019705: chemotaxis protein CheW [K03408]
* Q9L42_006740: response regulator [K03413]
* Q9L42_011165: response regulator [K03413]
* Q9L42_017165: response regulator [K03413]
* cheY (Q9L42_019740): (GenBank) chemotaxis response regulator CheY [K03413]
* Q9L42_019735: protein phosphatase CheZ [K03414]
* Q9L42_011210: chemotaxis response regulator protein-glutamate methylesterase [K03412; EC 3.1.1.61, 3.5.1.44]
* Q9L42_019725: chemotaxis response regulator protein-glutamate methylesterase [K03412; EC 3.1.1.61, 3.5.1.44]
* Q9L42_001085: EAL domain-containing protein [K13924; EC 2.1.1.80, 3.1.1.61]
* Q9L42_017880: chemotaxis protein CheB [K13924; EC 2.1.1.80, 3.1.1.61]
* Q9L42_000560: chemotaxis protein CheV [K03415]
* cheD (Q9L42_011205): (GenBank) chemoreceptor glutamine deamidase CheD [K03411; EC 3.5.1.44]
* Q9L42_000555: protein-glutamate O-methyltransferase CheR [K00575; EC 2.1.1.80]
* Q9L42_011200: protein-glutamate O-methyltransferase [K00575; EC 2.1.1.80]
* fliG (Q9L42_018530): (GenBank) flagellar motor switch protein FliG [K02410]
* fliM (Q9L42_019795): (GenBank) flagellar motor switch protein FliM [K02416]
* fliN (Q9L42_019790): (GenBank) flagellar motor switch protein FliN [K02417]
* Q9L42_014335: MotA/TolQ/ExbB proton channel family protein [K02556]
* Q9L42_019230: MotA/TolQ/ExbB proton channel family protein [K02556]
* Q9L42_019720: flagellar motor protein [K02556]
* tssL (Q9L42_013345): (GenBank) type VI secretion system protein TssL, long form [K02557]
* Q9L42_014330: flagellar motor protein MotB [K02557]
* Q9L42_019235: OmpA family protein [K02557]
* motD (Q9L42_019715): (GenBank) flagellar motor protein MotD [K02557]

This pathway is Bacterial chemotaxis - Methylomarinum roseum.
KEGG pathway mech02030
Class: Cellular Processes > Cell motility
